A KEGG organism pathway
Organism: Microbacterium oryzae (Prokaryotes > Bacteria > Actinomycetota > Microbacterium)
Projected from a reference pathway through KEGG orthologs, so not all of it need apply to this organism.

## Reaction sequence 1
Step 1: L-Aspartate => 4-Phospho-L-aspartate. ATP + L-Aspartate <=> ADP + 4-Phospho-L-aspartate (R00480, EC 2.7.2.4). Catalysed by aspartate kinase: D7D94_13970.
Step 2: 4-Phospho-L-aspartate => L-Aspartate 4-semialdehyde. L-Aspartate 4-semialdehyde + Orthophosphate + NADP+ <=> 4-Phospho-L-aspartate + NADPH + H+ (R02291, EC 1.2.1.11). Catalysed by aspartate-semialdehyde dehydrogenase: D7D94_13975.
Step 3: L-Aspartate 4-semialdehyde <=> L-Homoserine. L-Homoserine + NAD+ <=> L-Aspartate 4-semialdehyde + NADH + H+ (R01773, EC 1.1.1.3). Catalysed by homoserine dehydrogenase: D7D94_06675. Alternatively: L-Homoserine + NADP+ <=> L-Aspartate 4-semialdehyde + NADPH + H+ (R01775, EC 1.1.1.3). Catalysed by homoserine dehydrogenase: D7D94_06675.
Step 4: L-Homoserine => O-Phospho-L-homoserine. ATP + L-Homoserine <=> ADP + O-Phospho-L-homoserine (R01771, EC 2.7.1.39). Catalysed by homoserine kinase: D7D94_06665.
Step 5: O-Phospho-L-homoserine => L-Threonine. O-Phospho-L-homoserine + H2O <=> L-Threonine + Orthophosphate (R01466, EC 4.2.3.1). Catalysed by threonine synthase: D7D94_06670, D7D94_12405.

## Reaction sequence 2
Step 1: 3-Phospho-D-glycerate <=> 3-Phosphonooxypyruvate. 3-Phospho-D-glycerate + NAD+ <=> 3-Phosphonooxypyruvate + NADH + H+ (R01513, EC 1.1.1.95). Catalysed by D-3-phosphoglycerate dehydrogenase / 2-oxoglutarate reductase: D7D94_04720.
Step 2: 3-Phosphonooxypyruvate <=> O-Phospho-L-serine. O-Phospho-L-serine + 2-Oxoglutarate <=> 3-Phosphonooxypyruvate + L-Glutamate (R04173, EC 2.6.1.52). Catalysed by phosphoserine aminotransferase: D7D94_13545.
Step 3: O-Phospho-L-serine => L-Serine. O-Phospho-L-serine + H2O <=> L-Serine + Orthophosphate (R00582, EC 3.1.3.3). Catalysed by phosphoserine phosphatase: serB (D7D94_04940).

## Reaction sequence 3
Step 1: Glycine + Lipoylprotein <=> [Protein]-S8-aminomethyldihydrolipoyllysine + CO2 (R03425, EC 1.4.4.2). Catalysed by glycine cleavage system P protein (glycine dehydrogenase): gcvP (D7D94_01470).
Step 2: [Protein]-S8-aminomethyldihydrolipoyllysine + Tetrahydrofolate <=> Dihydrolipoylprotein + 5,10-Methylenetetrahydrofolate + Ammonia (R04125, EC 2.1.2.10). Catalysed by glycine cleavage system T protein (aminomethyltransferase): gcvT (D7D94_01460).
Step 3: Dihydrolipoylprotein => Lipoylprotein. Dihydrolipoylprotein + NAD+ <=> Lipoylprotein + NADH + H+ (R03815, EC 1.8.1.4). Catalysed by dihydrolipoyl dehydrogenase: lpdA (D7D94_02070), lpdA (D7D94_05680).
Step 4: From the substrate of step 2: Glycine + Tetrahydrofolate => Ammonia + 5,10-Methylenetetrahydrofolate. Glycine + Tetrahydrofolate + NAD+ <=> 5,10-Methylenetetrahydrofolate + Ammonia + CO2 + NADH + H+ (R01221, EC 1.4.1.27). Catalysed by glycine cleavage system P protein (glycine dehydrogenase): gcvP; dihydrolipoyl dehydrogenase: lpdA; glycine cleavage system T protein (aminomethyltransferase): gcvT; glycine cleavage system H protein: gcvH (D7D94_01465).

## Reaction sequence 4 (genes listed for only part of it)
Step 1: Betaine => N,N-Dimethylglycine. Reaction R13016. No gene is listed for this step.
Step 2: N,N-Dimethylglycine => Sarcosine. Reaction R01564 or R01565 or R13028. No gene is listed for this step.
Step 3: Sarcosine => Glycine. Sarcosine + H2O + Oxygen <=> Glycine + Formaldehyde + Hydrogen peroxide (R00610, EC 1.5.3.1). Catalysed by sarcosine oxidase: D7D94_05195, D7D94_06715.
Step 4: Glycine <=> L-Serine. 5,10-Methylenetetrahydrofolate + Glycine + H2O <=> Tetrahydrofolate + L-Serine (R00945, EC 2.1.2.1). Catalysed by glycine hydroxymethyltransferase: D7D94_13275.
Step 5: L-Serine => Pyruvate. L-Serine <=> Pyruvate + Ammonia (R00220, EC 4.3.1.17, 4.3.1.19). Catalysed by L-serine dehydratase: D7D94_01455; threonine dehydratase: D7D94_01220.

## Further reactions
- L-Threonine <=> Glycine. L-Threonine <=> Glycine + Acetaldehyde (R00751, EC 4.1.2.48). Catalysed by threonine aldolase: D7D94_08840.
- Glycine <=> L-Allothreonine. L-Allothreonine <=> Glycine + Acetaldehyde (R06171, EC 4.1.2.48). Catalysed by threonine aldolase: D7D94_08840.
- L-Threonine => 2-Oxobutanoate. L-Threonine <=> 2-Oxobutanoate + Ammonia (R00996, EC 4.3.1.19). Catalysed by threonine dehydratase: D7D94_01220.
- L-Serine <=> D-Serine (R00589, EC 5.1.1.10). Catalysed by amino-acid racemase: D7D94_04950.
- L-Serine => L-Tryptophan. L-Serine + Indoleglycerol phosphate <=> L-Tryptophan + D-Glyceraldehyde 3-phosphate + H2O (R02722, EC 4.2.1.20). Catalysed by tryptophan synthase alpha chain: D7D94_03790; tryptophan synthase beta chain: trpB (D7D94_03795).
- D-Glycerate => 2-Phospho-D-glycerate. D-Glycerate + ATP <=> 2-Phospho-D-glycerate + ADP (R08572, EC 2.7.1.165). Catalysed by glycerate 2-kinase: D7D94_12810.
- 2-Phospho-D-glycerate <=> 3-Phospho-D-glycerate (R01518, EC 5.4.2.11). Catalysed by 2,3-bisphosphoglycerate-dependent phosphoglycerate mutase: D7D94_13390.

Name of this pathway: Glycine, serine and threonine metabolism - Microbacterium oryzae
KEGG pathway moj00260
Class: Metabolism > Amino acid metabolism

## Modules complete in this genome
- Serine biosynthesis, glycerate-3P => serine (M00020)
- Threonine biosynthesis, aspartate => homoserine => threonine (M00018)
- Glycine cleavage system (M00621)
